A KEGG organism pathway
Organism: Nocardia wallacei (Prokaryotes > Bacteria > Actinomycetota > Nocardia)
Projected from a reference pathway through KEGG orthologs, so not all of it need apply to this organism.

Reaction sequence 1 (genes listed for only part of it):
1. trans-Cinnamate => cis-3-(3-Carboxyethenyl)-3,5-cyclohexadiene-1,2-diol. trans-Cinnamate + Oxygen + NADH + H+ <=> cis-3-(3-Carboxyethenyl)-3,5-cyclohexadiene-1,2-diol + NAD+ (R06783, EC 1.14.12.19). Catalysed by 3-phenylpropionate/trans-cinnamate dioxygenase ferredoxin reductase component: NWFMUON74_16350, NWFMUON74_38840, NWFMUON74_55110.
2. cis-3-(3-Carboxyethenyl)-3,5-cyclohexadiene-1,2-diol => trans-2,3-Dihydroxycinnamate. Reaction R06785. No gene is listed for this step.
3. From the substrate of step 1: trans-Cinnamate => trans-3-Hydroxycinnamate. Reaction R06781. No gene is listed for this step.
4. trans-3-Hydroxycinnamate => trans-2,3-Dihydroxycinnamate. trans-3-Hydroxycinnamate + Oxygen + NADH + H+ <=> trans-2,3-Dihydroxycinnamate + H2O + NAD+ (R06787, EC 1.14.13.127). Catalysed by 3-(3-hydroxy-phenyl)propionate hydroxylase: mhpA_1 (NWFMUON74_27400), mhpA_2 (NWFMUON74_38870).
5. trans-2,3-Dihydroxycinnamate => 2-Hydroxy-6-ketononatrienedioate. trans-2,3-Dihydroxycinnamate + Oxygen <=> 2-Hydroxy-6-ketononatrienedioate (R06788, EC 1.13.11.16). Catalysed by 2,3-dihydroxyphenylpropionate 1,2-dioxygenase: mhpB (NWFMUON74_27410).
6. 2-Hydroxy-6-ketononatrienedioate => 2-Hydroxy-2,4-pentadienoate. 2-Hydroxy-6-ketononatrienedioate + H2O <=> 2-Hydroxy-2,4-pentadienoate + Fumarate (R06789, EC 3.7.1.14). Catalysed by 2-hydroxy-6-oxonona-2,4-dienedioate hydrolase: NWFMUON74_27310, NWFMUON74_27390.
7. 2-Hydroxy-2,4-pentadienoate => 4-Hydroxy-2-oxopentanoate. 2-Hydroxy-2,4-pentadienoate + H2O <=> 4-Hydroxy-2-oxopentanoate (R02601, EC 4.2.1.80). Catalysed by 2-keto-4-pentenoate hydratase: NWFMUON74_04870, NWFMUON74_37290.
8. 4-Hydroxy-2-oxopentanoate => Acetaldehyde. Acetaldehyde + Pyruvate <=> 4-Hydroxy-2-oxopentanoate (R00750, EC 4.1.3.39). Catalysed by 4-hydroxy 2-oxovalerate aldolase: bphI-2 (NWFMUON74_04890), NWFMUON74_37270.
9. Acetaldehyde <=> Acetyl-CoA. Acetaldehyde + CoA + NAD+ <=> Acetyl-CoA + NADH + H+ (R00228, EC 1.2.1.10). Catalysed by acetaldehyde dehydrogenase: NWFMUON74_04880, mhpF (NWFMUON74_37280).

Further reactions:
- 2-(1,2-Epoxy-1,2-dihydrophenyl)acetyl-CoA <=> 2-Oxepin-2(3H)-ylideneacetyl-CoA (R09837, EC 5.3.3.18). Catalysed by 2-(1,2-epoxy-1,2-dihydrophenyl)acetyl-CoA isomerase: NWFMUON74_71030.
- 3-Oxo-5,6-dehydrosuberyl-CoA => 5-Carboxy-2-pentenoyl-CoA. 3-Oxo-5,6-dehydrosuberyl-CoA + CoA <=> 5-Carboxy-2-pentenoyl-CoA + Acetyl-CoA (R09839, EC 2.3.1.223). Catalysed by 2-(1,2-epoxy-1,2-dihydrophenyl)acetyl-CoA isomerase: NWFMUON74_71030.
- 5-Carboxy-2-pentenoyl-CoA => (3S)-3-Hydroxyadipyl-CoA. 5-Carboxy-2-pentenoyl-CoA + H2O <=> (3S)-3-Hydroxyadipyl-CoA (R06942, EC 4.2.1.17). Catalysed by enoyl-CoA hydratase: NWFMUON74_19320, NWFMUON74_25360, NWFMUON74_60010.
- (3S)-3-Hydroxyadipyl-CoA => 3-Oxoadipyl-CoA. (3S)-3-Hydroxyadipyl-CoA + NAD+ <=> 3-Oxoadipyl-CoA + NADH + H+ (R06941, EC 1.1.1.157). Catalysed by 3-hydroxybutyryl-CoA dehydrogenase: paaH_1 (NWFMUON74_36130), paaH_2 (NWFMUON74_51100), NWFMUON74_58260, NWFMUON74_66450.
- 3-(2,3-Dihydroxyphenyl)propanoate => 2-Hydroxy-6-oxonona-2,4-diene-1,9-dioate. 3-(2,3-Dihydroxyphenyl)propanoate + Oxygen <=> 2-Hydroxy-6-oxonona-2,4-diene-1,9-dioate (R04376, EC 1.13.11.16). Catalysed by 2,3-dihydroxyphenylpropionate 1,2-dioxygenase: mhpB.
- 2-Hydroxy-6-oxonona-2,4-diene-1,9-dioate => Succinate + 2-Hydroxy-2,4-pentadienoate. 2-Hydroxy-2,4-pentadienoate + Succinate <=> 2-Hydroxy-6-oxonona-2,4-diene-1,9-dioate + H2O (R02603, EC 3.7.1.14). Catalysed by 2-hydroxy-6-oxonona-2,4-dienedioate hydrolase: NWFMUON74_27310, NWFMUON74_27390.
- 3-(3-Hydroxyphenyl)propanoic acid => 3-(2,3-Dihydroxyphenyl)propanoate. 3-(3-Hydroxyphenyl)propanoic acid + Oxygen + NADH + H+ <=> 3-(2,3-Dihydroxyphenyl)propanoate + H2O + NAD+ (R06786, EC 1.14.13.127). Catalysed by 3-(3-hydroxy-phenyl)propionate hydroxylase: mhpA_1, mhpA_2.
- Phenylpropanoate => cis-3-(Carboxy-ethyl)-3,5-cyclo-hexadiene-1,2-diol. Phenylpropanoate + Oxygen + NADH + H+ <=> cis-3-(Carboxy-ethyl)-3,5-cyclo-hexadiene-1,2-diol + NAD+ (R06782, EC 1.14.12.19). Catalysed by 3-phenylpropionate/trans-cinnamate dioxygenase ferredoxin reductase component: NWFMUON74_16350, NWFMUON74_38840, NWFMUON74_55110.
- Phenylpyruvate <=> L-Phenylalanine. L-Phenylalanine + 2-Oxoglutarate <=> Phenylpyruvate + L-Glutamate (R00694, EC 2.6.1.9). Catalysed by histidinol-phosphate aminotransferase: pat (NWFMUON74_01760), hisC (NWFMUON74_47180), NWFMUON74_50070, NWFMUON74_69850.
- Phenylpyruvate => 2-Hydroxyphenylacetate. Phenylpyruvate + Oxygen <=> 2-Hydroxyphenylacetate + CO2 (R01372, EC 1.13.11.27). Catalysed by 4-hydroxyphenylpyruvate dioxygenase: NWFMUON74_64730.
- 2-Phenylacetamide => Phenylacetic acid. 2-Phenylacetamide + H2O <=> Phenylacetic acid + Ammonia (R02540, EC 3.5.1.4). Catalysed by amidase: amiB2 (NWFMUON74_04050), NWFMUON74_29000, NWFMUON74_33360, amiE_2 (NWFMUON74_33520), amiE_3 (NWFMUON74_34790), NWFMUON74_53200.
- L-Phenylalanine => 2-Phenylacetamide. L-Phenylalanine + Oxygen <=> 2-Phenylacetamide + CO2 (R00698, EC 1.11.1.21). Catalysed by catalase-peroxidase: katG2 (NWFMUON74_51360).
- Phenethylamine <=> Phenylacetaldehyde. Phenethylamine + Oxygen + H2O <=> Phenylacetaldehyde + Ammonia + Hydrogen peroxide (R02613, EC 1.4.3.4). Catalysed by monoamine oxidase: aofH (NWFMUON74_39330).
- L-Phenylalanine => L-Tyrosine. Tetrahydrobiopterin + L-Phenylalanine + Oxygen <=> Dihydrobiopterin + L-Tyrosine + H2O (R01795, EC 1.14.16.1). Catalysed by phenylalanine-4-hydroxylase: NWFMUON74_62110.

Name of this pathway: Phenylalanine metabolism - Nocardia wallacei
KEGG pathway nwl00360
Class: Metabolism > Amino acid metabolism

Modules complete in this genome:
- Trans-cinnamate degradation, trans-cinnamate => acetyl-CoA (M00545)
